# RNA processing > RNA surveillance > mRNA deadenylation-dependent decay > XRN4-exoribonuclease cofactor (LARP1)

Organism: Oropetium thomaeum
Source: MapMan bin assignment (PLAZA 5.0)

Genes assigned to this bin (1):
- Ot_Chr3_g09675

Identifier: 16.4.2.4
Parent bin: RNA processing > RNA surveillance > mRNA deadenylation-dependent decay
